# Pyrimidine metabolism - Daphnia pulicaria
KEGG pathway dpz00240
Organism: Daphnia pulicaria (Eukaryotes > Animals > other Arthropods > Crustaceans)
Genes are placed on KEGG's reference pathway by orthology. The organism may not use every step.
Class: Metabolism > Nucleotide metabolism

[Pyrimidine degradation, uracil => beta-alanine, thymine => 3-aminoisobutanoate (module M00046, complete in this genome)]
1. Uracil <=> 5,6-Dihydrouracil. 5,6-Dihydrouracil + NADP+ <=> Uracil + NADPH + H+ (R00978, EC 1.3.1.2). Catalysed by dihydropyrimidine dehydrogenase (NADP+): su(r) (124344567).
2. 5,6-Dihydrouracil <=> 3-Ureidopropionate. 5,6-Dihydrouracil + H2O <=> 3-Ureidopropionate (R02269, EC 3.5.2.2). Catalysed by dihydropyrimidinase: CRMP (124348350).
3. 3-Ureidopropionate => beta-Alanine. 3-Ureidopropionate + H2O <=> beta-Alanine + CO2 + Ammonia (R00905, EC 3.5.1.6). Catalysed by beta-ureidopropionase: 124310816.
4. New starting compound: Thymine <=> (R)-5,6-Dihydrothymine. (R)-5,6-Dihydrothymine + NADP+ <=> Thymine + NADPH + H+ (R01415, EC 1.3.1.2). Catalysed by dihydropyrimidine dehydrogenase (NADP+): su(r).
5. (R)-5,6-Dihydrothymine <=> (R)-3-Ureidoisobutyrate. (R)-5,6-Dihydrothymine + H2O <=> (R)-3-Ureidoisobutyrate (R03055, EC 3.5.2.2). Catalysed by dihydropyrimidinase: CRMP.
6. (R)-3-Ureidoisobutyrate => (R)-3-Amino-2-methylpropanoate. (R)-3-Ureidoisobutyrate + H2O <=> (R)-3-Amino-2-methylpropanoate + CO2 + Ammonia (R04666, EC 3.5.1.6). Catalysed by beta-ureidopropionase: 124310816.

[Pyrimidine deoxyribonucleotide biosynthesis, UDP => dTTP (module M00938, complete in this genome)]
1. UDP => dUDP. dUDP + Thioredoxin disulfide + H2O <=> Thioredoxin + UDP (R02018, EC 1.17.4.1). Catalysed by ribonucleoside-diphosphate reductase subunit M1: RnrL (124326066); ribonucleoside-diphosphate reductase subunit M2: RnrS (124348393).
2. dUDP <=> dUTP. ATP + dUDP <=> ADP + dUTP (R02331, EC 2.7.4.6). Catalysed by nucleoside-diphosphate kinase: 124348390, 124349111, 124349112, 124328662, nmdyn-D6 (124335925), nmdyn-D7 (124337054).
3. dUTP => dUMP. dUTP + H2O <=> dUMP + Diphosphate (R02100, EC 3.6.1.23). Catalysed by dUTP diphosphatase: dUTPase (124311485).
4. dUMP => dTMP. dUMP + 5,10-Methylenetetrahydrofolate <=> Dihydrofolate + dTMP (R02101, EC 2.1.1.45). Catalysed by thymidylate synthase: 124314205.
5. dTMP => dTDP. ATP + dTMP <=> ADP + dTDP (R02094, EC 2.7.4.9). Catalysed by dTMP kinase: 124320885, 124320889, 124320902, 124320981.
6. dTDP <=> dTTP. ATP + dTDP <=> ADP + dTTP (R02093, EC 2.7.4.6). Catalysed by nucleoside-diphosphate kinase: 124348390, 124349111, 124349112, 124328662, nmdyn-D6, nmdyn-D7.

[Pyrimidine ribonucleotide biosynthesis, UMP => UDP/UTP,CDP/CTP (module M00052, complete in this genome)]
1. UMP <=> UDP. ATP + UMP <=> ADP + UDP (R00158, EC 2.7.4.14). Catalysed by UMP-CMP kinase: Dak1 (124313346).
2. UDP <=> UTP. ATP + UDP <=> ADP + UTP (R00156, EC 2.7.4.6). Catalysed by nucleoside-diphosphate kinase: 124348390, 124349111, 124349112, 124328662, nmdyn-D6, nmdyn-D7.
3. UTP => CTP. ATP + UTP + Ammonia <=> ADP + Orthophosphate + CTP (R00571, EC 6.3.4.2). Catalysed by CTP synthase: Ctps (124337990). Alternatively: ATP + UTP + L-Glutamine + H2O <=> ADP + Orthophosphate + CTP + L-Glutamate (R00573, EC 6.3.4.2). Catalysed by CTP synthase: Ctps.
4. CTP <=> CDP. ATP + CDP <=> ADP + CTP (R00570, EC 2.7.4.6). Catalysed by nucleoside-diphosphate kinase: 124348390, 124349111, 124349112, 124328662, nmdyn-D6, nmdyn-D7.

[Deoxyribonucleotide biosynthesis, ADP/GDP/CDP/UDP => dATP/dGTP/dCTP/dUTP (module M00053, complete in this genome)]
1. ADP => dADP. dADP + Thioredoxin disulfide + H2O <=> Thioredoxin + ADP (R02017, EC 1.17.4.1). Catalysed by ribonucleoside-diphosphate reductase subunit M1: RnrL; ribonucleoside-diphosphate reductase subunit M2: RnrS.
2. dADP => dATP. ATP + dADP <=> ADP + dATP (R01137, EC 2.7.4.6). Catalysed by nucleoside-diphosphate kinase: 124348390, 124349111, 124349112, 124328662, nmdyn-D6, nmdyn-D7.
3. New starting compound: GDP => dGDP. dGDP + Thioredoxin disulfide + H2O <=> GDP + Thioredoxin (R02019, EC 1.17.4.1). Catalysed by ribonucleoside-diphosphate reductase subunit M1: RnrL; ribonucleoside-diphosphate reductase subunit M2: RnrS.
4. dGDP => dGTP. ATP + dGDP <=> ADP + dGTP (R01857, EC 2.7.4.6). Catalysed by nucleoside-diphosphate kinase: 124348390, 124349111, 124349112, 124328662, nmdyn-D6, nmdyn-D7.
5. New starting compound: CDP => dCDP. dCDP + Thioredoxin disulfide + H2O <=> Thioredoxin + CDP (R02024, EC 1.17.4.1). Catalysed by ribonucleoside-diphosphate reductase subunit M1: RnrL; ribonucleoside-diphosphate reductase subunit M2: RnrS.
6. dCDP <=> dCTP. ATP + dCDP <=> ADP + dCTP (R02326, EC 2.7.4.6). Catalysed by nucleoside-diphosphate kinase: 124348390, 124349111, 124349112, 124328662, nmdyn-D6, nmdyn-D7.
7. New starting compound: UDP => dUDP. Reaction R02018 (RnrL, RnrS), as in step 1 of module M00938.
8. dUDP <=> dUTP. Reaction R02331 (124348390, 124349111, 124349112, 124328662, nmdyn-D6, nmdyn-D7), as in step 2 of module M00938.

[De novo pyrimidine biosynthesis, glutamine (+ PRPP) => UMP (module M00051, partly present)]
1. L-Glutamine => Carbamoyl phosphate. 2 ATP + L-Glutamine + HCO3- + H2O <=> 2 ADP + Orthophosphate + L-Glutamate + Carbamoyl phosphate (R00575, EC 6.3.5.5). Catalysed by carbamoyl-phosphate synthase / aspartate carbamoyltransferase / dihydroorotase: rudimentary (124326971).
2. Carbamoyl phosphate => N-Carbamoyl-L-aspartate. Carbamoyl phosphate + L-Aspartate <=> Orthophosphate + N-Carbamoyl-L-aspartate (R01397, EC 2.1.3.2). Catalysed by carbamoyl-phosphate synthase / aspartate carbamoyltransferase / dihydroorotase: rudimentary.
3. N-Carbamoyl-L-aspartate <=> (S)-Dihydroorotate. (S)-Dihydroorotate + H2O <=> N-Carbamoyl-L-aspartate (R01993, EC 3.5.2.3). Catalysed by carbamoyl-phosphate synthase / aspartate carbamoyltransferase / dihydroorotase: rudimentary.
4. (S)-Dihydroorotate <=> Orotate. (S)-Dihydroorotate + Quinone <=> Orotate + Hydroquinone (R01868, EC 1.3.5.2). Catalysed by dihydroorotate dehydrogenase: Dhod (124329341).
5. Orotate + 5-Phospho-alpha-D-ribose 1-diphosphate <=> Orotidine 5'-phosphate. Orotidine 5'-phosphate + Diphosphate <=> Orotate + 5-Phospho-alpha-D-ribose 1-diphosphate (R01870, EC 2.4.2.10). Catalysed by uridine monophosphate synthetase: r-l (124312379).
6. Orotidine 5'-phosphate => UMP. Orotidine 5'-phosphate <=> UMP + CO2 (R00965, EC 4.1.1.23). Catalysed by uridine monophosphate synthetase: r-l.

[Further reactions]
UMP => Uridine. UMP + H2O <=> Uridine + Orthophosphate (R00963, EC 3.1.3.5). Catalysed by 5'-nucleotidase: 124340972, 124340984, Nt5b (124336958); 5'-nucleotidase: 124315216, 124315185.
Uridine => UMP. ATP + Uridine <=> ADP + UMP (R00964, EC 2.7.1.48). Catalysed by uridine kinase: l(2)k01209 (124344291), Uck (124327214).
Uracil <=> Pseudouridine 5'-phosphate. Uracil + D-Ribose 5-phosphate <=> Pseudouridine 5'-phosphate + H2O (R01055, EC 4.2.1.70). Catalysed by pseudouridylate synthase / pseudouridine kinase: 124336120.
Uridine => UMP. UTP + Uridine <=> UDP + UMP (R00967). Catalysed by uridine kinase: l(2)k01209, Uck.
Uridine => UMP. GTP + Uridine <=> GDP + UMP (R00968, EC 2.7.1.48). Catalysed by uridine kinase: l(2)k01209, Uck.
Uridine => UMP. ITP + Uridine <=> IDP + UMP (R00970). Catalysed by uridine kinase: l(2)k01209, Uck.
Uridine <=> Uracil. Uridine + Orthophosphate <=> Uracil + alpha-D-Ribose 1-phosphate (R01876, EC 2.4.2.3). Catalysed by uridine phosphorylase: 124328812.
Uridine => UMP. dGTP + Uridine <=> dGDP + UMP (R01880). Catalysed by uridine kinase: l(2)k01209, Uck.
Uridine => UMP. dTTP + Uridine <=> dTDP + UMP (R02097). Catalysed by uridine kinase: l(2)k01209, Uck.
Uridine => UMP. dCTP + Uridine <=> dCDP + UMP (R02327). Catalysed by uridine kinase: l(2)k01209, Uck.
Uridine => UMP. dUTP + Uridine <=> dUDP + UMP (R02332). Catalysed by uridine kinase: l(2)k01209, Uck.
UDP => UMP. UDP + H2O <=> UMP + Orthophosphate (R00155, EC 3.6.1.5, 3.6.1.6). Catalysed by apyrase: 124327616; ectonucleoside triphosphate diphosphohydrolase 5/6: 124349678; soluble calcium-activated nucleotidase 1: 124326232.
dUMP => dUDP. ATP + dUMP <=> ADP + dUDP (R02098, EC 2.7.4.9). Catalysed by dTMP kinase: 124320885, 124320889, 124320902, 124320981.
dUMP => Deoxyuridine. dUMP + H2O <=> Deoxyuridine + Orthophosphate (R02102, EC 3.1.3.5, 3.1.3.89). Catalysed by 5'-nucleotidase: 124340972, 124340984, Nt5b; 5'-deoxynucleotidase: 124328550; 5'-nucleotidase: 124315216, 124315185.
Deoxyuridine => dUMP. ATP + Deoxyuridine <=> ADP + dUMP (R02099, EC 2.7.1.21). Catalysed by thymidine kinase: 124316502, 124350955, 124352626.
Deoxyuridine <=> Uracil. Deoxyuridine + Orthophosphate <=> Uracil + 2-Deoxy-D-ribose 1-phosphate (R02484, EC 2.4.2.3, 2.4.2.4). Catalysed by uridine phosphorylase: 124328812; thymidine phosphorylase: 124343253, 124343254.
dTMP => Thymidine. dTMP + H2O <=> Thymidine + Orthophosphate (R01569, EC 3.1.3.5, 3.1.3.89). Catalysed by 5'-nucleotidase: 124340972, 124340984, Nt5b; 5'-deoxynucleotidase: 124328550; 5'-nucleotidase: 124315216, 124315185.
Thymidine => dTMP. ATP + Thymidine <=> ADP + dTMP (R01567, EC 2.7.1.21). Catalysed by thymidine kinase: 124316502, 124350955, 124352626.
Thymidine <=> Thymine + 2-Deoxy-D-ribose 1-phosphate. Thymidine + Orthophosphate <=> Thymine + 2-Deoxy-D-ribose 1-phosphate (R01570, EC 2.4.2.4). Catalysed by thymidine phosphorylase: 124343253, 124343254.
dTDP => dTMP. dTDP + H2O <=> dTMP + Orthophosphate (R02092, EC 3.6.1.5). Catalysed by apyrase: 124327616.
dTTP => dTDP. dTTP + H2O <=> dTDP + Orthophosphate (R02095, EC 3.6.1.5). Catalysed by apyrase: 124327616.
dTTP => dTMP. dTTP + H2O <=> dTMP + Diphosphate (R11323, EC 3.6.1.9). Catalysed by ectonucleotide pyrophosphatase/phosphodiesterase family member 1/3: 124343519, 124343522, 124314011.
UTP => UDP. UTP + H2O <=> UDP + Orthophosphate (R00159, EC 3.6.1.5). Catalysed by apyrase: 124327616.
UTP => UMP. UTP + H2O <=> UMP + Diphosphate (R00662, EC 3.6.1.9). Catalysed by ectonucleotide pyrophosphatase/phosphodiesterase family member 1/3: 124343519, 124343522, 124314011.
CTP => CMP. CTP + H2O <=> CMP + Diphosphate (R00515, EC 3.6.1.9). Catalysed by ectonucleotide pyrophosphatase/phosphodiesterase family member 1/3: 124343519, 124343522, 124314011.
Cytidine => CMP. ATP + Cytidine <=> ADP + CMP (R00513, EC 2.7.1.48). Catalysed by uridine kinase: l(2)k01209, Uck.
CMP => Cytidine. CMP + H2O <=> Cytidine + Orthophosphate (R00511, EC 3.1.3.5, 3.1.3.91). Catalysed by 5'-nucleotidase: 124340972, 124340984, Nt5b; 5'-nucleotidase: 124315216, 124315185; 7-methylguanosine nucleotidase: 124311269.
Cytidine => CMP. UTP + Cytidine <=> UDP + CMP (R00516). Catalysed by uridine kinase: l(2)k01209, Uck.
CMP <=> CDP. ATP + CMP <=> ADP + CDP (R00512, EC 2.7.4.14). Catalysed by UMP-CMP kinase: Dak1.
CDP => CMP. CDP + H2O <=> CMP + Orthophosphate (R00514, EC 3.6.1.5). Catalysed by apyrase: 124327616.
dCMP => dUMP. dCMP + H2O <=> dUMP + Ammonia (R01663, EC 3.5.4.12). Catalysed by dCMP deaminase: 124336867.
dCMP => Deoxycytidine. dCMP + H2O <=> Deoxycytidine + Orthophosphate (R01664, EC 3.1.3.5, 3.1.3.89). Catalysed by 5'-nucleotidase: 124340972, 124340984, Nt5b; 5'-deoxynucleotidase: 124328550; 5'-nucleotidase: 124315216, 124315185.
dCMP <=> dCDP. ATP + dCMP <=> ADP + dCDP (R01665, EC 2.7.4.14). Catalysed by UMP-CMP kinase: Dak1.
2'-Deoxy-5-hydroxymethylcytidine-5'-diphosphate => 2'-Deoxy-5-hydroxymethylcytidine-5'-triphosphate. 2'-Deoxy-5-hydroxymethylcytidine-5'-diphosphate + ATP <=> 2'-Deoxy-5-hydroxymethylcytidine-5'-triphosphate + ADP (R00139, EC 2.7.4.6). Catalysed by nucleoside-diphosphate kinase: 124348390, 124349111, 124349112, 124328662, nmdyn-D6, nmdyn-D7.
Deoxycytidine => Deoxyuridine. Deoxycytidine + H2O <=> Deoxyuridine + Ammonia (R02485, EC 3.5.4.5). Catalysed by cytidine deaminase: 124342302, 124342462.
Cytidine => CMP. GTP + Cytidine <=> GDP + CMP (R00517, EC 2.7.1.48). Catalysed by uridine kinase: l(2)k01209, Uck.
Cytidine => CMP. dATP + Cytidine <=> dADP + CMP (R01548). Catalysed by uridine kinase: l(2)k01209, Uck.
Cytidine => Uridine. Cytidine + H2O <=> Uridine + Ammonia (R01878, EC 3.5.4.5). Catalysed by cytidine deaminase: 124342302, 124342462.
Cytidine => CMP. dGTP + Cytidine <=> dGDP + CMP (R02091). Catalysed by uridine kinase: l(2)k01209, Uck.
Cytidine => CMP. dCTP + Cytidine <=> dCDP + CMP (R02371). Catalysed by uridine kinase: l(2)k01209, Uck.
Cytidine => CMP. dUTP + Cytidine <=> dUDP + CMP (R02372). Catalysed by uridine kinase: l(2)k01209, Uck.
CTP => CDP. CTP + H2O <=> CDP + Orthophosphate (R00569, EC 3.6.1.5). Catalysed by apyrase: 124327616.
P1,P4-Bis(5'-uridyl) tetraphosphate => UTP. P1,P4-Bis(5'-uridyl) tetraphosphate + H2O <=> UTP + UMP (R00969, EC 3.6.1.17). Catalysed by bis(5'-nucleosidyl)-tetraphosphatase: 124349593.
Pseudouridine => Pseudouridine 5'-phosphate. ATP + Pseudouridine <=> ADP + Pseudouridine 5'-phosphate (R03315, EC 2.7.1.83). Catalysed by pseudouridylate synthase / pseudouridine kinase: 124336120.

[Modules complete in this genome]
Pyrimidine degradation, uracil => beta-alanine, thymine => 3-aminoisobutanoate (M00046)
Pyrimidine ribonucleotide biosynthesis, UMP => UDP/UTP,CDP/CTP (M00052)
Deoxyribonucleotide biosynthesis, ADP/GDP/CDP/UDP => dATP/dGTP/dCTP/dUTP (M00053)
Pyrimidine deoxyribonucleotide biosynthesis, UDP => dTTP (M00938)
